Putrescine degradation in Ursus maritimus

Class: Amine and polyamine degradation. Proteins placed by automatic annotation (unreviewed entries).

Sub-pathway: N-acetylputrescine from putrescine
Step 1 of 1: diamine N-acetyltransferase (EC 2.3.1.57). Genes: SAT1 (A0A8M1G3M4)
  an alkane-alpha,omega-diamine + acetyl-CoA = an N-acetylalkane-alpha,omega-diamine + CoA + H(+) [RHEA:11116]
  spermine + acetyl-CoA = N(1)-acetylspermine + CoA + H(+) [RHEA:33099]
  spermidine + acetyl-CoA = N(1)-acetylspermidine + CoA + H(+) [RHEA:28150]
